# Bacterial secretion system - Allochromatium vinosum
KEGG pathway alv03070
Organism: Allochromatium vinosum (Prokaryotes > Bacteria > other Gammaproteobacteria > Allochromatium)
The steps and any description are KEGG's general ones. This genome's genes are matched to them by orthology.
Class: Environmental Information Processing > Membrane transport

Gram-negative bacteria secrete a wide range of proteins whose functions include biogenesis of organelles, such as pilli and flagella, nutrient acquisition, virulence, and efflux of drugs and other toxins. Six distinct secretion systems have been shown to mediate protein export through the inner and outer membranes of Gram-negative bacteria. These pathways are highly conserved throughout the Gram-negative bacterial species. In Gram-positive bacteria, secreted proteins are commonly translocated across the single membrane by the Sec pathway or the two-arginine (Tat) pathway.

## Genes
- Alvin_2134: type I secretion outer membrane protein, TolC family [K12340]
- Alvin_3006: general secretion pathway protein
- Alvin_3015: Type II secretion system F domain protein [K02455]
- Alvin_3014: general secretion pathway protein G [K02456]
- Alvin_3012: general secretion pathway protein H [K02458]
- Alvin_3011: general secretion pathway protein J [K02459]
- Alvin_3010: General secretion pathway protein K [K02460]
- Alvin_3009: Fimbrial assembly family protein [K02461]
- Alvin_3008: General secretion pathway protein M [K02462]
- Alvin_3022: general secretory pathway protein E [K02454; EC 7.4.2.8]
- Alvin_1199: protein-export membrane protein SecD [K03072]
- Alvin_1198: protein-export membrane protein SecF [K03074]
- Alvin_2376: preprotein translocase, SecE subunit [K03073]
- Alvin_2431: preprotein translocase, SecG subunit [K03075]
- Alvin_2343: preprotein translocase, SecY subunit [K03076]
- Alvin_1200: preprotein translocase, YajC subunit [K03210]
- Alvin_3123: membrane protein insertase, YidC/Oxa1 family domain containing [K03217]
- Alvin_0143: preprotein translocase, SecA subunit [K03070; EC 7.4.2.8]
- Alvin_2889: signal recognition particle-docking protein FtsY [K03110]
- Alvin_3029: protein-export protein SecB [K03071]
- Alvin_2397: signal recognition particle protein [K03106; EC 3.6.5.4]
- Alvin_2526: twin-arginine translocation protein, TatA/E family subunit [K03116]
- Alvin_2527: twin-arginine translocation protein, TatB subunit [K03117]
- Alvin_2794: Sec-independent protein translocase, TatC subunit [K03118]
- Alvin_2648: von Willebrand factor type
